# Ubiquinone and other terpenoid-quinone biosynthesis - Psychrobacter cryohalolentis
KEGG pathway pcr00130
Organism: Psychrobacter cryohalolentis (Prokaryotes > Bacteria > other Gammaproteobacteria > Psychrobacter)
Projected from a reference pathway through KEGG orthologs, so not all of it need apply to this organism.
Class: Metabolism > Metabolism of cofactors and vitamins

[Ubiquinone biosynthesis, prokaryotes, chorismate (+ polyprenyl-PP) => ubiquinol (module M00117, partly present)]
Step 1: Chorismate <=> 4-Hydroxybenzoate. 4-Hydroxybenzoate + Pyruvate <=> Chorismate (R01302, EC 4.1.3.40). Catalysed by chorismate lyase: Pcryo_0317.
Step 2: 4-Hydroxybenzoate + all-trans-Polyprenyl diphosphate => 4-Hydroxy-3-polyprenylbenzoate. all-trans-Polyprenyl diphosphate + 4-Hydroxybenzoate <=> 4-Hydroxy-3-polyprenylbenzoate + Diphosphate (R05000, EC 2.5.1.39). Catalysed by 4-hydroxybenzoate polyprenyltransferase: Pcryo_1980.
Step 3: 4-Hydroxy-3-polyprenylbenzoate => 2-Polyprenylphenol. Reaction R04985. No gene is listed for this step.
Step 4: 2-Polyprenylphenol => 2-Polyprenyl-6-hydroxyphenol. 2-Polyprenylphenol + NADPH + H+ + Oxygen <=> 2-Polyprenyl-6-hydroxyphenol + NADP+ + H2O (R08768, EC 1.14.13.240). Catalysed by 2-polyprenylphenol 6-hydroxylase: Pcryo_0593.
Step 5: 2-Polyprenyl-6-hydroxyphenol => 2-Polyprenyl-6-methoxyphenol. 2-Polyprenyl-6-hydroxyphenol + S-Adenosyl-L-methionine <=> 2-Polyprenyl-6-methoxyphenol + S-Adenosyl-L-homocysteine (R08769, EC 2.1.1.222). Catalysed by 2-polyprenyl-6-hydroxyphenyl methylase / 3-demethylubiquinone-9 3-methyltransferase: Pcryo_0130.
Step 6: 2-Polyprenyl-6-methoxyphenol => 2-Methoxy-6-all-trans-polyprenyl-1,4-benzoquinol. 2-Polyprenyl-6-methoxyphenol + Oxygen <=> 2-Methoxy-6-all-trans-polyprenyl-1,4-benzoquinol + H2O (R12658, EC 1.14.13.-). Catalysed by 2-octaprenyl-6-methoxyphenol hydroxylase: Pcryo_0592.
Step 7: 2-Methoxy-6-all-trans-polyprenyl-1,4-benzoquinol => 5-Methoxy-2-methyl-3-(all-trans-polyprenyl)benzene-1,4-diol. S-Adenosyl-L-methionine + 2-Methoxy-6-all-trans-polyprenyl-1,4-benzoquinol <=> S-Adenosyl-L-homocysteine + 5-Methoxy-2-methyl-3-(all-trans-polyprenyl)benzene-1,4-diol (R09737, EC 2.1.1.201). Catalysed by demethylmenaquinone methyltransferase / 2-methoxy-6-polyprenyl-1,4-benzoquinol methylase: Pcryo_0688.
Step 8: 5-Methoxy-2-methyl-3-(all-trans-polyprenyl)benzene-1,4-diol => 3-Demethylubiquinol. 5-Methoxy-2-methyl-3-(all-trans-polyprenyl)benzene-1,4-diol + Reduced acceptor + Oxygen <=> 3-Demethylubiquinol + Acceptor + H2O (R12067, EC 1.14.99.60). Catalysed by 3-demethoxyubiquinol 3-hydroxylase: Pcryo_1691.
Step 9: 3-Demethylubiquinol => Ubiquinol. S-Adenosyl-L-methionine + 3-Demethylubiquinol <=> S-Adenosyl-L-homocysteine + Ubiquinol (R12657, EC 2.1.1.64). Catalysed by 2-polyprenyl-6-hydroxyphenyl methylase / 3-demethylubiquinone-9 3-methyltransferase: Pcryo_0130.

[Further reactions]
Demethylmenaquinol => Menaquinol. Demethylmenaquinol + S-Adenosyl-L-methionine <=> Menaquinol + S-Adenosyl-L-homocysteine (R09736, EC 2.1.1.163). Catalysed by demethylmenaquinone methyltransferase / 2-methoxy-6-polyprenyl-1,4-benzoquinol methylase: Pcryo_0688.
Phylloquinone => Phylloquinol. Phylloquinone + NADH + H+ <=> Phylloquinol + NAD+ (R03816, EC 1.6.5.2). Catalysed by NAD(P)H dehydrogenase (quinone): Pcryo_1129, Pcryo_0537.
Links 2-Polyprenyl-3-methyl-6-methoxy-1,4-benzoquinone and 2-Polyprenyl-3-methyl-5-hydroxy-6-methoxy-1,4-benzoquinone. 2-Polyprenyl-3-methyl-6-methoxy-1,4-benzoquinone + Reduced acceptor + Oxygen <=> 2-Polyprenyl-3-methyl-5-hydroxy-6-methoxy-1,4-benzoquinone + Acceptor + H2O (R08775, EC 1.14.13.-). Catalysed by 3-demethoxyubiquinol 3-hydroxylase: Pcryo_1691.
Menaquinone => Menaquinol. Menaquinone + H+ + NADH <=> Menaquinol + NAD+ (R02964, EC 1.6.5.2). Catalysed by NAD(P)H dehydrogenase (quinone): Pcryo_1129, Pcryo_0537.
3-(4-Hydroxyphenyl)pyruvate => Homogentisate. 3-(4-Hydroxyphenyl)pyruvate + Oxygen <=> Homogentisate + CO2 (R02521, EC 1.13.11.27). Catalysed by 4-hydroxyphenylpyruvate dioxygenase: Pcryo_1555.
2-Polyprenyl-6-methoxyphenol + Oxygen <=> 2-Polyprenyl-6-methoxy-1,4-benzoquinone + H2O (R08773, EC 1.14.13.-). Catalysed by 2-octaprenyl-6-methoxyphenol hydroxylase: Pcryo_0592.
2-Polyprenyl-6-methoxy-1,4-benzoquinone + S-Adenosyl-L-methionine <=> 2-Polyprenyl-3-methyl-6-methoxy-1,4-benzoquinone + S-Adenosyl-L-homocysteine (R08774). Catalysed by demethylmenaquinone methyltransferase / 2-methoxy-6-polyprenyl-1,4-benzoquinol methylase: Pcryo_0688.
